One subsystem of EMBL GEMs Lactobacillus perolens DSM 12744, a genome-scale metabolic model of Lactobacillus perolens DSM 12744: 6 reactions and 3 genes.
The model file names no subsystems; reactions are grouped by the subsystem or pathway that their identifiers have in BiGG, VMH, KEGG or MetaCyc, so a group may be only a fragment of its pathway.

reaction | equation | compartment | EC | gene rule | PMID
Mevalonate kinase  atp | ATP + R Mevalonate → ADP + H+ + R 5 Phosphomevalonate | cytosol | 2.7.1.36 | WP_057817903.1 | -
Phosphomevalonate kinase | ATP + R 5 Phosphomevalonate → ADP + R 5 Diphosphomevalonate | cytosol | 2.7.4.2 | WP_057820744.1 | -
Diphosphomevalonate decarboxylase | ATP + R 5 Diphosphomevalonate → ADP + CO2 + Isopentenyl diphosphate + Phosphate | cytosol | 4.1.1.33 | WP_083487448.1 | -
Mevalonate kinase  ctp | CTP + R Mevalonate → CDP + H+ + R 5 Phosphomevalonate | cytosol | 2.7.1.36 | WP_057817903.1 | -
Mevalonate kinase  gtp | GTP + R Mevalonate → GDP + H+ + R 5 Phosphomevalonate | cytosol | 2.7.1.36 | WP_057817903.1 | -
Mevalonate kinase  utp | UTP + R Mevalonate → H+ + UDP + R 5 Phosphomevalonate | cytosol | 2.7.1.36 | WP_057817903.1 | -

Genes: WP_083487448.1, WP_057817903.1, WP_057820744.1

Subsystem: Sterol Biosynthesis